One-carbon metabolism in Linum usitatissimum

Organism: Linum usitatissimum. PlantSEED functional roles with their genes and reactions; genes were assigned by protein similarity to curated Arabidopsis enzymes.

Formate dehydrogenase (EC 1.2.1.2)
  genes: Lus10032150, Lus10014535
  NAD + Formate <=> NADH + CO2

Class: Other

MetaCyc pathways covered: formate oxidation to CO2